# Pentose phosphate pathway - Tsukamurella pulmonis
KEGG pathway tpul00030
Organism: Tsukamurella pulmonis (Prokaryotes > Bacteria > Actinomycetota > Tsukamurella)
Genes are placed on KEGG's reference pathway by orthology. The organism may not use every step.
Class: Metabolism > Carbohydrate metabolism

The pentose phosphate pathway is a process of glucose turnover that produces NADPH as reducing equivalents and pentoses as essential parts of nucleotides. There are two different phases in the pathway. One is irreversible oxidative phase in which glucose-6P is converted to ribulose-5P by oxidative decarboxylation, and NADPH is generated. The other is reversible non-oxidative phase in which phosphorylated sugars are interconverted to generate xylulose-5P, ribulose-5P, and ribose-5P. Phosphoribosyl pyrophosphate (PRPP) formed from ribose-5P is an activated compound used in the biosynthesis of histidine and purine/pyrimidine nucleotides. This pathway map also shows the Entner-Doudoroff pathway where 6-P-gluconate is dehydrated and then cleaved into pyruvate and glyceraldehyde-3P.

[Pentose phosphate pathway (Pentose phosphate cycle) (module M00004, complete in this genome)]
1) beta-D-Glucose 6-phosphate => D-Glucono-1,5-lactone 6-phosphate. beta-D-Glucose 6-phosphate + NADP+ <=> D-Glucono-1,5-lactone 6-phosphate + NADPH + H+ (R02736, EC 1.1.1.363, 1.1.1.49). Catalysed by glucose-6-phosphate 1-dehydrogenase: zwf_1 (TPB0596_19860), zwf_2 (TPB0596_29450). Alternatively: beta-D-Glucose 6-phosphate + NAD+ <=> D-Glucono-1,5-lactone 6-phosphate + NADH + H+ (R10907, EC 1.1.1.363). Catalysed by glucose-6-phosphate 1-dehydrogenase: zwf_1, zwf_2.
2) D-Glucono-1,5-lactone 6-phosphate => 6-Phospho-D-gluconate. D-Glucono-1,5-lactone 6-phosphate + H2O <=> 6-Phospho-D-gluconate (R02035, EC 3.1.1.31). Catalysed by 6-phosphogluconolactonase: pgl (TPB0596_19840).
3) 6-Phospho-D-gluconate => D-Ribulose 5-phosphate. 6-Phospho-D-gluconate + NADP+ <=> D-Ribulose 5-phosphate + CO2 + NADPH + H+ (R01528, EC 1.1.1.44). Catalysed by 6-phosphogluconate dehydrogenase: gnD (TPB0596_00040), TPB0596_30140. Alternatively: 6-Phospho-D-gluconate + NAD+ <=> D-Ribulose 5-phosphate + CO2 + NADH + H+ (R10221, EC 1.1.1.343). Catalysed by 6-phosphogluconate dehydrogenase: gnD, TPB0596_30140.
4) D-Ribulose 5-phosphate <=> D-Xylulose 5-phosphate (R01529, EC 5.1.3.1). Catalysed by ribulose-phosphate 3-epimerase: TPB0596_19400.
5) From the product of step 3: D-Ribulose 5-phosphate <=> D-Ribose 5-phosphate. D-Ribose 5-phosphate <=> D-Ribulose 5-phosphate (R01056, EC 5.3.1.6). Catalysed by ribose 5-phosphate isomerase B: TPB0596_31370.
6) D-Ribose 5-phosphate + D-Xylulose 5-phosphate <=> Sedoheptulose 7-phosphate + D-Glyceraldehyde 3-phosphate. Sedoheptulose 7-phosphate + D-Glyceraldehyde 3-phosphate <=> D-Ribose 5-phosphate + D-Xylulose 5-phosphate (R01641, EC 2.2.1.1). Catalysed by transketolase: TPB0596_19880.
7) Sedoheptulose 7-phosphate + D-Glyceraldehyde 3-phosphate <=> D-Erythrose 4-phosphate + D-Fructose 6-phosphate (R08575, EC 2.2.1.2). Catalysed by transaldolase: tal (TPB0596_19870).
8) D-Erythrose 4-phosphate + D-Xylulose 5-phosphate <=> D-Fructose 6-phosphate + D-Glyceraldehyde 3-phosphate. D-Fructose 6-phosphate + D-Glyceraldehyde 3-phosphate <=> D-Erythrose 4-phosphate + D-Xylulose 5-phosphate (R01067, EC 2.2.1.1). Catalysed by transketolase: TPB0596_19880.
9) D-Fructose 6-phosphate <=> alpha-D-Glucose 6-phosphate. alpha-D-Glucose 6-phosphate <=> D-Fructose 6-phosphate (R13199, EC 5.3.1.9). Catalysed by glucose-6-phosphate isomerase: pgi (TPB0596_09000).
10) alpha-D-Glucose 6-phosphate <=> beta-D-Glucose 6-phosphate (R02739, EC 5.3.1.9). Catalysed by glucose-6-phosphate isomerase: pgi.

[Formaldehyde assimilation, ribulose monophosphate pathway (module M00345, partly present)]
1) D-Ribulose 5-phosphate + Formaldehyde <=> D-arabino-Hex-3-ulose 6-phosphate. Reaction R05338. No gene is listed for this step.
2) D-arabino-Hex-3-ulose 6-phosphate <=> D-Fructose 6-phosphate. Reaction R05339. No gene is listed for this step.
3) D-Fructose 6-phosphate => D-Fructose 1,6-bisphosphate. ATP + D-Fructose 6-phosphate <=> ADP + D-Fructose 1,6-bisphosphate (R00756, EC 2.7.1.11). Catalysed by ATP-dependent phosphofructokinase / diphosphate-dependent phosphofructokinase: pfkA (TPB0596_15990).
4) D-Fructose 1,6-bisphosphate <=> D-Glyceraldehyde 3-phosphate. D-Fructose 1,6-bisphosphate <=> Glycerone phosphate + D-Glyceraldehyde 3-phosphate (R01068, EC 4.1.2.13). Catalysed by fructose-bisphosphate aldolase, class II: TPB0596_05390.

[Further reactions]
  2-Dehydro-3-deoxy-6-phospho-D-gluconate <=> D-Glyceraldehyde 3-phosphate + Pyruvate (R05605, EC 4.1.2.14). Catalysed by 2-dehydro-3-deoxyphosphogluconate aldolase / (4S)-4-hydroxy-2-oxoglutarate aldolase: eda (TPB0596_14610).
  D-Ribose 5-phosphate <=> 5-Phospho-alpha-D-ribose 1-diphosphate. ATP + D-Ribose 5-phosphate <=> AMP + 5-Phospho-alpha-D-ribose 1-diphosphate (R01049, EC 2.7.6.1). Catalysed by ribose-phosphate pyrophosphokinase: prs (TPB0596_36500).
  2-Dehydro-3-deoxy-D-gluconate => 2-Dehydro-3-deoxy-6-phospho-D-gluconate. ATP + 2-Dehydro-3-deoxy-D-gluconate <=> ADP + 2-Dehydro-3-deoxy-6-phospho-D-gluconate (R01541, EC 2.7.1.45). Catalysed by 2-dehydro-3-deoxygluconokinase: TPB0596_14580.
  D-Fructose 6-phosphate <=> D-Fructose 1,6-bisphosphate. Diphosphate + D-Fructose 6-phosphate <=> Orthophosphate + D-Fructose 1,6-bisphosphate (R00764, EC 2.7.1.90). Catalysed by ATP-dependent phosphofructokinase / diphosphate-dependent phosphofructokinase: pfkA.
  D-Fructose 1,6-bisphosphate => D-Fructose 6-phosphate. D-Fructose 1,6-bisphosphate + H2O <=> D-Fructose 6-phosphate + Orthophosphate (R00762, EC 3.1.3.11). Catalysed by fructose-1,6-bisphosphatase II: glpX (TPB0596_35680).
  alpha-D-Glucose 6-phosphate <=> beta-D-Fructose 6-phosphate (R02740, EC 5.3.1.9). Catalysed by glucose-6-phosphate isomerase: pgi.
  D-Gluconic acid => 6-Phospho-D-gluconate. ATP + D-Gluconic acid <=> ADP + 6-Phospho-D-gluconate (R01737, EC 2.7.1.12). Catalysed by gluconokinase: TPB0596_24650.
  D-Ribose <=> D-Ribose 5-phosphate. ATP + D-Ribose <=> ADP + D-Ribose 5-phosphate (R01051, EC 2.7.1.15). Catalysed by ribokinase: rbsK (TPB0596_30430).
  alpha-D-Ribose 1-phosphate <=> D-Ribose 5-phosphate (R01057, EC 5.4.2.2). Catalysed by phosphoglucomutase: pgm (TPB0596_14630).
  2-Deoxy-D-ribose 5-phosphate <=> D-Glyceraldehyde 3-phosphate. 2-Deoxy-D-ribose 5-phosphate <=> D-Glyceraldehyde 3-phosphate + Acetaldehyde (R01066, EC 4.1.2.4). Catalysed by deoxyribose-phosphate aldolase: deoC (TPB0596_39810).
  Deoxyribose <=> 2-Deoxy-D-ribose 5-phosphate. 2-Deoxy-D-ribose 5-phosphate + ADP <=> Deoxyribose + ATP (R02750, EC 2.7.1.15). Catalysed by ribokinase: rbsK.

[Compounds on the reference map, across all species]
Pyruvate; D-Glucose; D-Fructose 6-phosphate; D-Ribose 5-phosphate; D-Glyceraldehyde 3-phosphate; 5-Phospho-alpha-D-ribose 1-diphosphate; D-Ribose; 3-Phospho-D-glycerate; D-Glucono-1,5-lactone; D-Ribulose 5-phosphate; 2-Dehydro-3-deoxy-D-gluconate; beta-D-Glucose; D-Xylulose 5-phosphate; D-Gluconic acid; D-Glycerate; D-Erythrose 4-phosphate; 6-Phospho-D-gluconate; D-Fructose 1,6-bisphosphate; D-Glyceraldehyde; alpha-D-Ribose 1-phosphate; 2-Phospho-D-glycerate; alpha-D-Glucose 6-phosphate; 2-Deoxy-D-ribose 1-phosphate; 2-Deoxy-D-ribose 5-phosphate; D-Ribose 1,5-bisphosphate; beta-D-Glucose 6-phosphate; D-Ribulose 1,5-bisphosphate; 6-Phospho-2-dehydro-D-gluconate; D-Glucono-1,5-lactone 6-phosphate; Deoxyribose; Sedoheptulose; 2-Amino-2-deoxy-D-gluconate; 2-Dehydro-3-deoxy-6-phospho-D-gluconate; Sedoheptulose 7-phosphate; D-arabino-Hex-3-ulose 6-phosphate; 2-Keto-D-gluconic acid; D-Glucosaminate-6-phosphate

[Modules complete in this genome]
  Pentose phosphate pathway (Pentose phosphate cycle) (M00004)
  PRPP biosynthesis, ribose-5P => PRPP (M00005)
  Pentose phosphate pathway, oxidative phase, glucose-6P => ribulose-5P (M00006)
  Pentose phosphate pathway, non-oxidative phase, fructose-6P => ribose-5P (M00007)

[Related pathways]
  Glycolysis / Gluconeogenesis; Pentose and glucuronate interconversions; Galactose metabolism; Purine metabolism; Pyrimidine metabolism; Histidine metabolism; Glyoxylate and dicarboxylate metabolism; Vitamin B6 metabolism
